AMP biosynthesis via de novo pathway in Bifidobacterium bohemicum DSM 22767

Class: Purine metabolism. Proteins placed by automatic annotation (unreviewed entries).

Sub-pathway: AMP from IMP
Step 1 of 2: adenylosuccinate synthase (EC 6.3.4.4). Genes: purA (BBOH_0767, A0A086ZHG0)
  IMP + L-aspartate + GTP = N(6)-(1,2-dicarboxyethyl)-AMP + GDP + phosphate + 2 H(+) [RHEA:15753]
